One subsystem of EMBL GEMs Niastella vici DJ57, a genome-scale metabolic model of Niastella vici DJ57: 14 reactions and 11 genes.
The model file names no subsystems; reactions are grouped by the subsystem or pathway that their identifiers have in BiGG, VMH, KEGG or MetaCyc, so a group may be only a fragment of its pathway.

- 2-Amino-4-hydroxy-6-(erythro-1,2,3-trihydroxypropyl)dihydropteridine triphosphate + 3 H2O → Dihydroneopterin + 2 H+ + 3 Phosphate in the cytosol. Alkaline phosphatase  Dihydroneopterin (EC 3.1.3.1), encoded by WP_081145231.1.
- 7,8-Dihydrofolate + NADP+ ⇌ NADPH + Folate in the cytosol. Dihydrofolate reductase, encoded by WP_081146458.1.
- Glycolaldehyde + H2O + NAD+ → Glycolate + 2 H+ + NADH in the cytosol. Glycolaldehyde dehydrogenase (EC 1.2.1.21), no gene assigned.
- ATP + 2 Amino 4 hydroxy 6 hydroxymethyl 7 8 dihydropteridine → AMP + H+ + 2 Amino 4 hydroxy 6 hydroxymethyl 7 8 dihydropteridine diphosphate in the cytosol. 2-amino-4-hydroxy-6-hydroxymethyldihydropteridine diphosphokinase, encoded by WP_081150674.1 or WP_081150745.1.
- 4-Aminobenzoate + 2 Amino 4 hydroxy 6 hydroxymethyl 7 8 dihydropteridine diphosphate → Dihydropteroate + Diphosphate in the cytosol. Dihydropteroate synthase (EC 2.5.1.15), encoded by WP_081150674.1 or WP_081155057.1.
- 5,10-Methylenetetrahydrofolate + NADP+ ⇌ 5,10-Methenyltetrahydrofolate + NADPH in the cytosol. Methylenetetrahydrofolate dehydrogenase (NADP) (EC 1.5.1.5), encoded by WP_081147765.1.
- H2O + 5,10-Methenyltetrahydrofolate ⇌ 10-Formyltetrahydrofolate + H+ in the cytosol. Methenyltetrahydrofolate cyclohydrolase (EC 3.5.4.9), encoded by WP_081147765.1.
- 10-Formyltetrahydrofolate + H2O → Formate + H+ + 5,6,7,8-Tetrahydrofolate in the cytosol. Formyltetrahydrofolate deformylase (EC 3.5.1.10), encoded by WP_081155253.1.
- H2O + 5,10-Methenyltetrahydrofolate → 5-Formyltetrahydrofolate + H+ in the cytosol. Tetrahydrofolate aminomethyltransferase (EC 2.1.2.10), encoded by WP_081152226.1.
- 5-Formyltetrahydrofolate + H+ → H2O + 5,10-Methenyltetrahydrofolate in the cytosol. Aminomethyltransferase (EC 2.1.2.10), encoded by WP_081150733.1.
- 5-Formyltetrahydrofolate + ATP → ADP + 5,10-Methenyltetrahydrofolate + Phosphate in the cytosol. 5 formethyltetrahydrofolate cyclo ligase (EC 6.3.3.2), encoded by WP_081150733.1.
- 5,10-Methylenetetrahydrofolate + NAD+ → 5,10-Methenyltetrahydrofolate + NADH in the cytosol. Methylenetetrahydrofolate dehydrogenase  NAD (EC 1.5.1.15), encoded by WP_081145859.1.
- 2 H+ + 5,10-Methylenetetrahydrofolate + NADH → 5-Methyltetrahydrofolate + NAD+ in the cytosol. 5,10-methylenetetrahydrofolate reductase (NADH) (EC 1.5.1.20), encoded by WP_081145601.1.
- 2 H+ + 5,10-Methylenetetrahydrofolate + NADPH → 5-Methyltetrahydrofolate + NADP+ in the cytosol. 5 10 methylenetetrahydrofolatereductase  NADPH (EC 1.5.1.20), encoded by WP_081145601.1.

Subsystem: Folate Metabolism